Pathway: Flagellar assembly - Desulfotalea psychrophila
KEGG pathway dps02040
Organism: Desulfotalea psychrophila (Prokaryotes > Bacteria > Thermodesulfobacteriota > Desulfotalea)
Projected from a reference pathway through KEGG orthologs, so not all of it need apply to this organism.
Class: Cellular Processes > Cell motility

Genes
- DP2655: related to flagellar hook-basal body complex protein (FliE) [K02408]
- DP2656: related to flagellar M-ring protein (FliF) [K02409]
- DP2657: related to flagellar motor switch protein (FliG) [K02410]
- DP2658: related to flagellar assembly protein (FliH) [K02411]
- DP2659: probable flagellum-specific ATP synthase (FliI) [K02412; EC 7.4.2.8]
- DP2660: unknown protein [K02413]
- DP2662: related to polar flagellar hook-length control protein (FliK) [K02414]
- DP2667: related to flagellar protein (FliL) [K02415]
- DP2668: related to flagellar motor switch protein (FliM) [K02416]
- DP2669: probable flagellar motor switch protein (FliN) [K02417]
- DP2670: related to flagellar protein (FliO) [K02418]
- DP2671: probable flagellar biosynthetic protein (FliP) [K02419]
- DP2672: probable flagellar biosynthetic protein (FliQ) [K02420]
- DP2673: related to flagellar biosynthetic protein (FliR) [K02421]
- DP2675: probable flagellar biosynthesis protein (FlhA) [K02400]
- DP2674: related to flagellar biosynthetic protein (FlhB) [K02401]
- DP2682: related to flagellar protein (FlgA) [K02386]
- DP2653: related to flagellar basal-body rod protein (FlgB) [K02387]
- DP2654: probable flagellar basal body rod protein (FlgC) [K02388]
- DP2663: related to basal-body rod modification protein (FlgD) [K02389]
- DP2664: related to flagellar hook protein (FlgE) [K02390]
- DP2680: related to flagellar basal-body rod protein (FlgF) [K02391]
- DP2681: probable flagellar hook basal body protein (FlgG) [K02392]
- DP2683: related to flagellar L-ring protein precursor (FlgH) [K02393]
- DP2684: probable flagellar P-ring protein (FlgI) [K02394]
- DP2685: related to flagellar muramidase protein (FlgJ) [K02395]
- DP2689: related to Flagellar hook-associated protein 1 (FlgK) [K02396]
- DP2690: related to flagellar hook-associated protein 3 (FlgL) [K02397]
- DP1661: related to flagellin [K02406]
- DP2693: probable flagellin (FliC) [K02406]
- DP1659: related to flagellar hook-associated protein 2 [K02407]
- DP1658: related to flagellar protein FliS [K02422]
- DP2665: related to flagellar motor apparatus (MotA) [K02556]
- DP2666: related to flagellar motor protein (MotB) [K02557]
- DP2687: similar to regulator of flagellin synthesis, FlgM (partial length) [K02398]
- DP0793: probable RNA polymerase sigma factor (RpoD) [K03086]
- DP2503: probable RNA polymerase sigma factor (RpoD) [K03086]
- DP0442: probable RNA polymerase sigma-54 factor [K03092]
- DP2678: related to RNA polymerase sigma factor (FliA) [K02405]
